DTTP biosynthesis in Microcella frigidaquae

Class: Pyrimidine metabolism. Proteins placed by automatic annotation (unreviewed entries).

Member: thymidylate synthase (FAD) (EC 2.1.1.148). Genes: thyX (BJ959_000498, A0A840XES8)
  dUMP + (6R)-5,10-methylene-5,6,7,8-tetrahydrofolate + NADPH + H(+) = dTMP + (6S)-5,6,7,8-tetrahydrofolate + NADP(+) [RHEA:29043]
